Riboflavin/FAD biosynthesis in Flagellimonas CMM7

Genome GCF_021390195.1 (Bacteroidota); 7 of 12 orthologous groups present.

- ribA, GTP cyclohydrolase II (COG0807; EC 3.5.4.25): LV704_RS16965 (WP_163422574.1, 380 aa)
  GTP + 4 H2O = 2,5-diamino-6-hydroxy-4-(5-phosphoribosylamino)-pyrimidine + formate + 2 phosphate + 3 H(+)
- RibD1, Diaminohydroxyphosphoribosylaminopyrimidine deaminase (COG0117; EC 3.5.4.26): LV704_RS16465 (WP_233782069.1, 356 aa)
  2,5-diamino-6-hydroxy-4-(5-phosphoribosylamino)-pyrimidine + H2O + H(+) = 5-amino-6-(5-phospho-D-ribosylamino)uracil + NH4(+)
- RibD2, 5-amino-6-(5-phosphoribosylamino)uracil reductase (COG1985; EC 1.1.1.193): LV704_RS16465 (WP_233782069.1, 356 aa)
  5-amino-6-(5-phospho-D-ribitylamino)uracil + NADP(+) = 5-amino-6-(5-phospho-D-ribosylamino)uracil + NADPH + H(+)
- RibB, 3,4-dihydroxy-2-butanone 4-phosphate synthase (COG0108; EC 4.1.99.12): LV704_RS16965 (WP_163422574.1, 380 aa)
  D-ribulose 5-phosphate = (2S)-2-hydroxy-3-oxobutyl phosphate + formate + H(+)
- RibE, 6,7-dimethyl-8-ribityllumazine synthase (COG0054; EC 2.5.1.78): LV704_RS15075 (WP_163423102.1, 160 aa)
  (2S)-2-hydroxy-3-oxobutyl phosphate + 5-amino-6-(D-ribitylamino)uracil = 6,7-dimethyl-8-(1-D-ribityl)lumazine + phosphate + 2 H2O + H(+)
- RibC, Riboflavin synthase (COG0307; EC 2.5.1.9): LV704_RS09175 (WP_163420672.1, 196 aa)
  2 6,7-dimethyl-8-(1-D-ribityl)lumazine + H(+) = 5-amino-6-(D-ribitylamino)uracil + riboflavin
- RibF1, FAD synthase (COG0196; EC 2.7.7.2): LV704_RS06630 (WP_163421140.1, 309 aa)
  FMN + ATP + H(+) = FAD + diphosphate
Not found in this genome: gch3 (COG2429), ArfB (COG1402), RibCA (COG1731), RifK (COG1339), RibL (COG0615)
